Organism: Paraphoma chrysanthemicola. Proteins placed by automatic annotation (unreviewed entries).

Other members. Genes: FB567DRAFT_560829 (A0A8K0R3Z8), FB567DRAFT_320414 (A0A8K0VZB0)

Pathway: protein neddylation (protein modification) in Paraphoma chrysanthemicola.
